Polypeptide chain elongation in Candidatus Uabimicrobium amorphum

Class: Protein biosynthesis. Proteins placed by automatic annotation (unreviewed entries).

Other members. Genes: efp (UABAM_02470, A0A5S9ILV6)
